# mRNA surveillance pathway - Anomalospiza imberbis (cuckoo-finch)
KEGG pathway aib03015
Organism: Anomalospiza imberbis (cuckoo-finch) (Eukaryotes > Animals > Birds > Passeriformes)
Projected from a reference pathway through KEGG orthologs, so not all of it need apply to this organism.
Only part of this genome's gene assignments is listed here.
Class: Genetic Information Processing > Translation

The mRNA surveillance pathway is a quality control mechanism that detects and degrades abnormal mRNAs. These pathways include nonsense-mediated mRNA decay (NMD), nonstop mRNA decay (NSD), and no-go decay (NGD). NMD is a mechanism that eliminates mRNAs containing premature translation-termination codons (PTCs). In vertebrates, PTCs trigger efficient NMD when located upstream of an exon junction complex (EJC). Upf3, together with Upf1 and Upf2, may signal the presence of the PTC to the 5'end of the transcript, resulting in decapping and rapid exonucleolytic digestion of the mRNA. In the NSD pathway, which targets mRNAs lacking termination codons, the ribosome is believed to translate through the 3' untranslated region and stall at the end of the poly(A) tail. NSD involves an eRF3-like protein, Ski7p, which is hypothesized to bind the empty A site of the ribosome and recruit the exosome to degrade the mRNA from the 3' end. NGD targets mRNAs with stalls in translation elongation for endonucleolytic cleavage in a process involving the Dom34 and Hbs1 proteins.

[Interactions and regulation (reference wiring, genes placed by orthology)]
* NCBP1 binds NCBP2/137482761 [NCBP2] and UPF1.
* CLP1 binds PCF11.
* The complex of FIP1L1/137482658 [FIP1L1] + CPSF3 + CPSF2 + CPSF4/CPSF4L binds the complex of WDR82 + PPP1CB/PPP1CA/PPP1CC + SSU72.
* The complex of UPF1 + UPF2 + UPF3A/UPF3B binds GSPT1.
* GSPT1 binds PABPC4/PABPC1/PABPC1L.
* SMG1 binds PPP2CB group (PPP2CB, PPP2CA, PPP2R1A, PPP2R2A, PPP2R2C, PPP2R2D, PPP2R2B, PPP2R3B, PPP2R3C, PPP2R3A, PPP2R5A, PPP2R5D, PPP2R5E, PPP2R5C) and SMG7.
* SMG1 activates UPF1 by phosphorylation and binding.
* SMG7 binds UPF1.
* PPP2CB group binds SMG6.
* SMG6 binds UPF1.

[Genes]
* RNMT (137475557): mRNA (guanine-N7-)-methyltransferase [K00565; EC 2.1.1.56]
* GSPT1 (137483601): peptide chain release factor subunit 3 [K03267]
* PPP2R1A (137467602): serine/threonine-protein phosphatase 2A regulatory subunit A [K03456]
* PPP2R2A (137463377): serine/threonine-protein phosphatase 2A regulatory subunit B [K04354]
* PPP2R2C (137473005): serine/threonine-protein phosphatase 2A regulatory subunit B [K04354]
* PPP2R2D (137478467): serine/threonine-protein phosphatase 2A regulatory subunit B [K04354]
* PPP2R2B (137483295): serine/threonine-protein phosphatase 2A regulatory subunit B [K04354]
* PPP2CB (137472838): serine/threonine-protein phosphatase 2A catalytic subunit [K04382; EC 3.1.3.16]
* PPP2CA (137483014): serine/threonine-protein phosphatase 2A catalytic subunit [K04382; EC 3.1.3.16]
* PPP1CB (137471309): serine/threonine-protein phosphatase PP1 catalytic subunit [K06269; EC 3.1.3.16]
* PPP1CA (137476212): serine/threonine-protein phosphatase PP1 catalytic subunit [K06269; EC 3.1.3.16]
* PPP1CC (137484575): serine/threonine-protein phosphatase PP1 catalytic subunit [K06269; EC 3.1.3.16]
* SMG1 (137483615): serine/threonine-protein kinase SMG1 [K08873; EC 2.7.11.1]
* SMG6 (137485749): protein SMG6 [K11124; EC 3.1.-.-]
* PPP2R3B (137469671): serine/threonine-protein phosphatase 2A regulatory subunit B'' [K11583]
* PPP2R3C (137475543): serine/threonine-protein phosphatase 2A regulatory subunit B'' [K11583]
* PPP2R3A (137480127): serine/threonine-protein phosphatase 2A regulatory subunit B'' [K11583]
* PPP2R5A (137471411): serine/threonine-protein phosphatase 2A regulatory subunit B' [K11584]
* PPP2R5D (137471559): serine/threonine-protein phosphatase 2A regulatory subunit B' [K11584]
* PPP2R5E (137475162): serine/threonine-protein phosphatase 2A regulatory subunit B' [K11584]
* PPP2R5C (137475258): serine/threonine-protein phosphatase 2A regulatory subunit B' [K11584]
* 137466761: ATP-dependent RNA helicase UAP56/SUB2 [K12812; EC 5.6.2.7]
* RBM8A (137463683): RNA-binding protein 8A [K12876]
* MAGOH (137478752): protein mago nashi [K12877]
* ALYREF (137485369): THO complex subunit 4 [K12881]
* NCBP1 (137464910): nuclear cap-binding protein subunit 1 [K12882]
* NCBP2 (137479972): nuclear cap-binding protein subunit 2 [K12883]
* 137482761: nuclear cap-binding protein subunit 2 [K12883]
* EIF4A3 (137471870): ATP-dependent RNA helicase [K13025; EC 5.6.2.7]
* PABPC4 (137462459): polyadenylate-binding protein [K13126]
* PABPC1 (137470526): polyadenylate-binding protein [K13126]
* PABPC1L (137484035): polyadenylate-binding protein [K13126]
* SRRM1 (137462371): serine/arginine repetitive matrix protein 1 [K13171]
* NXT2 (137482524): NTF2-related export protein 1/2 [K14285]
* CASC3 (137486738): protein CASC3 [K14323]
* RNPS1 (137483932): RNA-binding protein with serine-rich domain 1 [K14325]
* UPF1 (137463050): regulator of nonsense transcripts 1 [K14326; EC 5.6.2.5, 5.6.2.3]
* UPF2 (137473645): regulator of nonsense transcripts 2 [K14327]
* UPF3A (137468465): regulator of nonsense transcripts 3 [K14328]
* UPF3B (137482487): regulator of nonsense transcripts 3 [K14328]
* PAPOLG (137471656): poly(A) polymerase [K14376; EC 2.7.7.19]
* PABPN1L (137481474): polyadenylate-binding protein 2 [K14396]
* NUDT21 (137481241): cleavage and polyadenylation specificity factor subunit 5 [K14397]
* CLP1 (137476297): polyribonucleotide 5'-hydroxyl-kinase [K14399; EC 2.7.1.78]
* PCF11 (137469139): pre-mRNA cleavage complex 2 protein Pcf11 [K14400]
* CPSF2 (137475363): cleavage and polyadenylation specificity factor subunit 2 [K14402]
* CPSF3 (137470315): cleavage and polyadenylation specificity factor subunit 3 [K14403; EC 3.1.27.-]
* CPSF4 (137483794): cleavage and polyadenylation specificity factor subunit 4 [K14404]
* CPSF4L (137485416): cleavage and polyadenylation specificity factor subunit 4 [K14404]
* FIP1L1 (137472067): pre-mRNA 3'-end-processing factor FIP1 [K14405]
* 137482658: pre-mRNA 3'-end-processing factor FIP1 [K14405]
* CSTF1 (137484301): cleavage stimulation factor subunit 1 [K14406]
* CSTF2 (137482282): cleavage stimulation factor subunit 2 [K14407]
* CSTF3 (137476442): cleavage stimulation factor subunit 3 [K14408]
* SMG7 (137479204): protein SMG7 [K14409]
* HBS1L (137470819): elongation factor 1 alpha-like protein [K14416]
* WDR82 (137480604): COMPASS component SWD2 [K14962]
* SSU72 (137461923): RNA polymerase II subunit A C-terminal domain phosphatase SSU72 [K15544; EC 3.1.3.16]
* 137461730: ATP-dependent RNA helicase DDX19/DBP5 [K18655; EC 5.6.2.7]
* GLE1 (137486236): nucleoporin GLE1 [K18723]
* TARDBP (137461805): TAR DNA-binding protein 43 [K23600]
